UDP-alpha-D-xylose biosynthesis in Cupriavidus agavae

Class: Nucleotide-sugar biosynthesis. Proteins placed by automatic annotation (unreviewed entries).

Other members. Genes: EV147_1521 (A0A4Q7S7X7)
